# Opalin
Organism: Mus musculus (translated from human by orthology)
Evidence: text mining, prediction, high-throughput screens or automatic expansion of pathway diagrams; not curated as such by hand
Identifier: Q7M750
Protein name: Opalin

Text-mined or predicted regulation:
- Creb1 (Cyclic AMP-responsive element-binding protein 1) induces transcription of Opalin [GEREDB; PMID 17442045]
- Myt1 (Myelin transcription factor 1) induces transcription of Opalin [ExTRI; PMID 20607863]